L-valine biosynthesis in Paraburkholderia phenazinium

Class: Amino-acid biosynthesis. Proteins placed by automatic annotation (unreviewed entries).

Sub-pathway: L-valine from pyruvate
Step 1 of 4: acetolactate synthase (EC 2.2.1.6). Genes: SAMN05444165_5091 (A0A1N6KWX1), SAMN05444165_5092 (A0A1N6KWY8), SAMN05444165_6873 (A0A1N6LE98), SAMN05444165_6872 (A0A1N6LEE0)
  2 pyruvate + H(+) = (2S)-2-acetolactate + CO2 [RHEA:25249]
Step 2 of 4: ketol-acid reductoisomerase (NADP(+)) (EC 1.1.1.86); ketol-acid reductoisomerase [NAD(P)(+)] (EC 1.1.1.383). Genes: ilvC (SAMN05444165_6871, A0A1N6LEJ2)
  (2R)-2,3-dihydroxy-3-methylbutanoate + NADP(+) = (2S)-2-acetolactate + NADPH + H(+) [RHEA:22068]
  (2R,3R)-2,3-dihydroxy-3-methylpentanoate + NADP(+) = (S)-2-ethyl-2-hydroxy-3-oxobutanoate + NADPH + H(+) [RHEA:13493]
Step 3 of 4: dihydroxy-acid dehydratase (EC 4.2.1.9). Genes: ilvD (SAMN05444165_0169, A0A1N6FFD0), ilvD (SAMN05444165_7120, A0A1N6LFU9)
  (2R)-2,3-dihydroxy-3-methylbutanoate = 3-methyl-2-oxobutanoate + H2O [RHEA:24809]
  (2R,3R)-2,3-dihydroxy-3-methylpentanoate = (S)-3-methyl-2-oxopentanoate + H2O [RHEA:27694]
Step 4 of 4: branched-chain-amino-acid transaminase (EC 2.6.1.42). Genes: ilvE (SAMN05444165_5768, A0A1N6L3F3)
  L-isoleucine + 2-oxoglutarate = (S)-3-methyl-2-oxopentanoate + L-glutamate [RHEA:24801]
  L-leucine + 2-oxoglutarate = 4-methyl-2-oxopentanoate + L-glutamate [RHEA:18321]
  L-valine + 2-oxoglutarate = 3-methyl-2-oxobutanoate + L-glutamate [RHEA:24813]
